Glutamate metabolism in Moorella thermoacetica ATCC 39073
Subsystem of EMBL GEMs Moorella thermoacetica ATCC 39073, a genome-scale metabolic model of Moorella thermoacetica ATCC 39073. It holds 3 reactions and 10 genes.
The model file names no subsystems; reactions are grouped by the subsystem or pathway that their identifiers have in BiGG, VMH, KEGG or MetaCyc, so a group may be only a fragment of its pathway.

- ATP + L-Glutamate + Ammonium => ADP + L-Glutamine + H+ + Phosphate in the cytosol. Glutamine synthetase (EC 6.3.1.2), encoded by YP_430151.1 or YP_430154.1 or YP_430608.1 or YP_431129.1.
- 2-Oxoglutarate + L-Glutamine + H+ + NADH => 2 L-Glutamate + NAD+ in the cytosol. Glutamate synthase  NADH2 (EC 1.4.1.14), encoded by YP_430146.1 and YP_430147.1 and YP_430148.1 and YP_430149.1 and YP_430150.1.
- 2-Oxoglutarate + L-Glutamine + H+ + NADPH => 2 L-Glutamate + NADP+ in the cytosol. Glutamate synthase (NADPH) (EC 1.4.1.13), encoded by YP_430149.1 and YP_430369.1.